A KEGG organism pathway
Organism: Pandoraea vervacti (Prokaryotes > Bacteria > Betaproteobacteria > Pandoraea)
The steps and any description are KEGG's general ones. This genome's genes are matched to them by orthology.

[Genes]
- UC34_13150: hypothetical protein [K01115; EC 3.1.4.4]

The pathway described above: Endocytosis - Pandoraea vervacti
KEGG pathway pve04144
Class: Cellular Processes > Transport and catabolism
